Organism: Nicotiana tabacum
Source: PlantRegMap (part 1 of 2)

Genes with the motif in their promoter (2888):
LOC107798069, LOC107808872, LOC107764820, LOC107798744, LOC107775992, LOC107791104, LOC107761379, LOC107782246, LOC107777437, LOC107765762, LOC107784093, LOC107826665, LOC107766808, LOC107831149, LOC107788341, LOC107785673, LOC107795627, LOC107814062, LOC107822934, LOC107762445, LOC107766229, LOC107762560, LOC107798297, LOC107791068, LOC107774355,
LOC107785351, LOC107801330, LOC107809077, LOC107775846, LOC107805752, LOC107795847, LOC107760769, LOC107789253, LOC107763070, LOC107798826, LOC107815107, LOC107786399, LOC107807946, LOC107827183, LOC107800018, LOC107816566, LOC107825789, LOC107826130, LOC107826142, LOC107813833, LOC107815041, LOC107782030, LOC107765159, LOC107793694, LOC107760999,
LOC107791714, LOC107771834, LOC107813350, LOC107778734, LOC107826973, LOC107771154, LOC107801194, LOC107775489, LOC107774325, LOC107775555, LOC107806238, LOC107806810, LOC107805192, LOC107797686, LOC107798130, LOC107787782, LOC107798267, LOC107830403, LOC107764752, LOC107812402, LOC107805408, LOC107812026, LOC107825911, LOC107822097, LOC107798315,
LOC107773800, LOC107828695, LOC107791623, LOC107805853, LOC107769056, LOC107775596, LOC107823530, LOC107787474, LOC107826515, LOC107792524, LOC107781115, LOC107813388, LOC107770214, LOC107763301, LOC107782679, LOC107823690, LOC107781684, LOC107790025, LOC107816504, LOC107794725, LOC107769214, LOC107780280, LOC107796374, LOC107780737, LOC107797573,
LOC107772506, LOC107803184, LOC107759890, LOC107819253, LOC107786328, LOC107792079, LOC107774269, LOC107828358, LOC107774263, LOC107765835, LOC107789702, LOC107790171, LOC107815952, LOC107829071, LOC107768775, LOC107826204, LOC107802204, LOC107760389, LOC107805322, LOC107786722, LOC107824185, LOC107787598, LOC107819064, LOC107775988, trnL,
LOC107764955, LOC107759894, LOC107819779, LOC107781560, LOC107776322, LOC107831202, LOC107810117, LOC107825046, LOC107819330, LOC107770526, LOC107818641, LOC107788298, LOC107770060, LOC107789194, LOC107774788, LOC107807228, LOC107778079, LOC107820949, LOC107823802, LOC107820444, LOC107802599, LOC107806201, LOC107761100, LOC107780767, LOC107822107,
LOC107831868, LOC107825173, LOC107795567, LOC107764169, LOC107806683, LOC107828696, LOC107775600, LOC107769333, LOC107825149, LOC107813316, LOC107830420, LOC107761826, LOC107782282, LOC107819163, LOC107782269, LOC107775617, LOC107762981, LOC107767332, LOC107785823, LOC107762714, LOC107763477, LOC107797974, LOC107765683, LOC107770898, LOC107784468,
LOC107768138, LOC107814573, LOC107809581, LOC107810400, LOC107802403, LOC107818260, LOC107805880, LOC107794412, LOC107791190, LOC107819043, LOC107770919, LOC107784057, LOC107798502, LOC107801405, LOC107829602, LOC107829724, LOC107792574, LOC107777179, LOC107832143, LOC107774671, LOC107775615, LOC107814192, LOC107807898, LOC107828752, LOC107826761,
LOC107763168, LOC107810252, LOC107786383, LOC107782359, LOC107760482, LOC107803428, LOC107793118, LOC107826309, LOC107775503, LOC107798839, LOC107793811, LOC107785824, orf104c, LOC107764856, LOC107808406, LOC107799280, LOC107764891, LOC107798353, LOC107816169, LOC107798540, LOC107782676, LOC107770366, LOC107766647, LOC107826660, LOC107772379,
LOC107817868, LOC107809213, LOC107790763, LOC107830831, LOC107815375, LOC107774904, LOC107818149, LOC107787083, LOC107796787, LOC107803835, LOC107782779, LOC107821623, LOC107802797, LOC107824469, LOC107763351, LOC107816526, LOC107819002, LOC107804335, LOC107782969, LOC107791958, LOC107807203, LOC107804818, LOC107815855, LOC107780879, LOC107824383,
LOC107792953, LOC107802853, LOC107807088, LOC107775472, LOC107784918, LOC107786430, LOC107830356, LOC107773173, LOC107777358, LOC107766766, LOC107827897, LOC107804221, LOC107803647, LOC107790571, LOC107781832, TRNAQ-UUG, LOC107797865, LOC107763390, LOC107823937, LOC107793737, LOC107809049, LOC107777994, LOC107763039, LOC107805523, LOC107761860,
LOC107827335, LOC107782150, LOC107810312, LOC107813371, LOC107766631, LOC107793966, LOC107775942, LOC107817927, LOC107812833, LOC107812053, LOC107780854, LOC107825744, LOC107792259, LOC107812300, LOC107780821, LOC107788277, LOC107832639, LOC107765142, LOC107783548, LOC107763439, LOC107814018, LOC107830361, LOC107810892, LOC107801239, LOC107830554,
LOC107779468, LOC107815016, LOC107826467, LOC107766729, LOC107762248, LOC107780846, LOC107791836, LOC107798022, LOC107785880, LOC107762646, LOC107799875, LOC107807049, LOC107802548, LOC107765667, LOC107805362, LOC107832574, LOC107776459, LOC107800077, LOC107827865, LOC107832233, LOC107777308, LOC107825161, LOC107811633, LOC107801899, LOC107810436,
LOC107814655, LOC107829279, LOC107830830, LOC107762023, LOC107760278, LOC107763058, TRNAW-CCA, LOC107778200, LOC107821797, LOC107823679, LOC107782767, LOC107778635, LOC107820934, LOC107799239, LOC107812253, LOC107794149, LOC107807071, LOC107768982, LOC107783769, LOC107828369, LOC107825906, LOC107782638, LOC107794907, LOC107788490, LOC107822936,
LOC107799324, LOC107824938, LOC107819952, LOC107803642, LOC107797314, LOC107819612, LOC107763955, LOC107784325, LOC107818987, LOC107788728, LOC107822433, LOC107828276, LOC107786809, LOC107789005, LOC107785199, LOC107824717, LOC107802736, LOC107777240, LOC107767462, LOC107778399, LOC107794285, LOC107791799, LOC107775236, LOC107759168, LOC107794918,
LOC107799402, LOC107762194, LOC107809298, LOC107761369, LOC107786848, LOC107819215, LOC107821015, LOC107814414, LOC107820975, LOC107774875, LOC107806296, LOC107788828, LOC107794917, LOC107832297, LOC107760749, LOC107786486, LOC107784237, LOC107814166, LOC107819301, LOC107804839, LOC107783767, LOC107766902, LOC107800183, LOC107813248, LOC107811748,
LOC107772609, LOC107814536, LOC107784754, LOC107768333, LOC107806404, LOC107817175, LOC107776009, LOC107794080, TRNAA-AGC, LOC107822608, LOC107807280, LOC107820860, LOC107800580, LOC107803975, LOC107814712, LOC107805745, LOC107761337, LOC107816033, LOC107806099, LOC107783988, LOC107799470, LOC107793427, LOC107767118, LOC107765287, LOC107787951,
LOC107820620, LOC107802176, LOC107797765, LOC107790764, LOC107765713, LOC107779020, LOC107791373, LOC107789748, LOC107811223, LOC107808323, LOC107762273, LOC107802737, LOC107786652, LOC107772821, LOC107764946, LOC107793753, LOC107821048, LOC107831829, LOC107781594, LOC107829462, LOC107759321, LOC107772235, LOC107799116, LOC107762148, LOC107766274,
LOC107810637, LOC107829735, LOC107771248, LOC107787121, LOC107766968, LOC107780388, LOC107809020, LOC107792591, LOC107810972, LOC107826390, LOC107768899, LOC107776903, LOC107795135, LOC107793402, LOC107796081, LOC107829383, LOC107787225, LOC107770151, LOC107827032, orf109b, LOC107777865, LOC107824051, LOC107785084, LOC107814857, LOC107821299,
LOC107825231, LOC107797985, LOC107815122, LOC107806580, LOC107770310, LOC107798873, LOC107788653, LOC107791838, LOC107772020, LOC107787389, LOC107781674, LOC107809770, LOC107780276, LOC107782883, LOC107809327, LOC107817437, LOC107825899, LOC107820729, LOC107800410, LOC107802588, LOC107782901, LOC107780634, LOC107809837, LOC107773066, LOC107814294,
LOC107804483, LOC107822073, LOC107795540, LOC107832552, LOC107809580, LOC107766413, LOC107829733, LOC107789174, LOC107787331, LOC107764725, LOC107793828, LOC107769884, LOC107801451, LOC107796913, LOC107816913, LOC107801956, LOC107813331, LOC107827700, LOC107827807, LOC107786292, LOC107812597, LOC107809021, LOC107786504, LOC107778886, LOC107772630,
LOC107819630, LOC107830358, LOC107798691, LOC107816393, LOC107828544, LOC107803006, LOC107823909, LOC107791368, LOC107820787, LOC107797406, LOC107807241, LOC107790877, LOC107784158, LOC107815555, LOC107787520, LOC107783092, LOC107768411, LOC107796137, LOC107787327, LOC107777236, LOC107804672, LOC107783730, LOC107795864, LOC107778342, LOC107816703,
LOC107806918, LOC107807162, LOC107816928, LOC107761729, LOC107787516, LOC107772036, LOC107782068, LOC107803541, LOC107778459, LOC107794577, LOC107802689, LOC107792826, LOC107812619, LOC107796706, LOC107822009, LOC107784500, LOC107800707, LOC107769101, LOC107766924, LOC107832450, LOC107782717, LOC107772324, LOC107811028, LOC107786752, LOC107767949,
LOC107829498, LOC107821199, LOC107821465, LOC107791523, LOC107771678, LOC107764983, LOC107768821, LOC107809215, LOC107823571, LOC107802919, LOC107771496, LOC107799868, LOC107760516, LOC107793659, LOC107785527, LOC107774989, LOC107791678, LOC107798357, LOC107759214, LOC107829238, LOC107770362, LOC107812038, LOC107785317, LOC107822520, LOC107795709,
LOC107815786, LOC107815912, LOC107773897, LOC107802029, LOC107799249, LOC107821807, LOC107804443, LOC107769418, LOC107800025, LOC107780462, LOC107791629, LOC107766331, LOC107764759, LOC107813909, LOC107788613, LOC107811315, LOC107768314, LOC107778228, LOC107771189, LOC107826820, LOC107761952, LOC107778953, LOC107794965, LOC107825864, LOC107816178,
LOC107774630, LOC107763424, LOC107793119, LOC107767472, LOC107803526, LOC107803608, LOC107798936, LOC107771404, LOC107770787, LOC107812167, LOC107824429, LOC107808364, LOC107800281, LOC107797263, LOC107763599, LOC107806962, LOC107775944, LOC107813637, LOC107760145, LOC107828529, LOC107765479, LOC107786153, LOC107770051, LOC107774839, LOC107826248,
LOC107808170, LOC107828328, LOC107798548, LOC107827048, LOC107785418, LOC107771449, LOC107795182, LOC107797816, LOC107793277, LOC107832068, LOC107781879, LOC107822856, LOC107785157, LOC107814519, LOC107793663, LOC107777359, LOC107802199, LOC107823724, LOC107775694, LOC107825445, LOC107804217, LOC107828601, ndhG, LOC107817140, LOC107791162,
LOC107815227, LOC107827193, LOC107801056, LOC107791813, LOC107781055, LOC107825994, LOC107816062, LOC107786176, LOC107765935, LOC107788292, LOC107800730, LOC107816448, LOC107826845, LOC107788355, LOC107802401, LOC107781134, LOC107826233, LOC107818696, LOC107804458, LOC107759960, LOC107823366, LOC107767344, LOC107777566, LOC107815705, LOC107789396,
LOC107823426, LOC107819853, LOC107806757, LOC107804208, LOC107767603, LOC107790563, LOC107803255, LOC107805313, LOC107760504, LOC107805882, LOC107813689, LOC107774195, LOC107762919, LOC107802637, LOC107825404, LOC107763782, LOC107762566, LOC107794569, LOC107827794, LOC107831570, LOC107802763, LOC107803666, LOC107788872, LOC107812675, LOC107822167,
LOC107822791, LOC107774534, LOC107759765, LOC107807298, LOC107782610, LOC107790308, LOC107827909, LOC107811101, LOC107824626, LOC107806920, LOC107794615, LOC107786380, LOC107794341, LOC107825749, LOC107785621, LOC107800274, LOC107791503, LOC107761593, LOC107789355, LOC107789758, LOC107788810, LOC107800056, LOC107787700, LOC107829915, LOC107791862,
LOC107828661, LOC107810062, LOC107824233, LOC107788976, LOC107790151, LOC107787930, LOC107788200, LOC107791352, LOC107765672, LOC107816553, LOC107789671, LOC107802480, LOC107783095, LOC107815734, LOC107831357, LOC107796082, LOC107825291, LOC107789240, LOC107809177, LOC107814631, LOC107807302, LOC107769393, LOC107784437, LOC107782391, LOC107798784,
LOC107793369, LOC107824849, LOC107791448, LOC107794064, LOC107797814, LOC107774417, LOC107819862, LOC107791357, LOC107779727, LOC107813121, LOC107794081, LOC107829506, LOC107783682, LOC107762753, LOC107802577, LOC107824837, LOC107787064, LOC107824038, LOC107816236, LOC107760903, LOC107810999, LOC107799095, LOC107778897, LOC107761512, LOC107782731,
LOC107822362, LOC107804917, LOC107759229, LOC107811343, LOC107798817, LOC107804159, LOC107779923, LOC107795811, LOC107773770, LOC107830528, LOC107780492, LOC107831823, LOC107814550, LOC107825164, LOC107812263, LOC107791903, LOC107776707, LOC107776003, LOC107802221, LOC107760899, LOC107820022, LOC107815372, LOC107764452, LOC107776075, LOC107782310,
LOC107824905, LOC107807905, LOC107769439, LOC107771741, LOC107760162, LOC107826444, LOC107813653, LOC107767490, LOC107784160, LOC107784682, LOC107784669, LOC107780405, LOC107813621, LOC107763990, LOC107790486, LOC107761577, LOC107767423, LOC107819033, LOC107777938, LOC107819846, LOC107822267, LOC107786275, LOC107805811, LOC107827265, LOC107827852,
LOC107797989, LOC107761150, LOC107819154, LOC107767910, LOC107793375, LOC107805237, LOC107794834, LOC107819803, LOC107828710, LOC107824415, LOC107817929, LOC107808658, LOC107798733, LOC107774066, LOC107810443, LOC107824111, LOC107771670, LOC107767242, LOC107778571, LOC107798311, LOC107789731, LOC107804951, LOC107829780, LOC107786758, LOC107771371,
LOC107774606, LOC107769239, LOC107818101, LOC107785619, LOC107825216, LOC107780234, LOC107785167, LOC107790187, LOC107806585, LOC107780291, LOC107824359, LOC107804665, LOC107789873, LOC107797733, LOC107796288, LOC107762715, LOC107790618, LOC107773631, LOC107816462, LOC107820254, LOC107761371, LOC107801256, LOC107776077, LOC107787729, LOC107827864,
LOC107822976, LOC107768167, LOC107778504, LOC107791037, LOC107775035, LOC107768485, LOC107803742, LOC107765158, LOC107810767, LOC107760967, LOC107784402, LOC107785631, LOC107822669, LOC107821049, LOC107762124, LOC107768788, LOC107794116, LOC107786389, LOC107778178, LOC107782370, LOC107778905, LOC107819893, LOC107809802, LOC107802563, LOC107797299,
LOC107812572, LOC107821274, LOC107759615, LOC107828723, LOC107763553, LOC107821441, LOC107829799, LOC107769830, LOC107799963, LOC107799089, LOC107816053, LOC107786192, LOC107794332, LOC107827962, LOC107826231, LOC107765215, LOC107816661, LOC107768241, LOC107808501, LOC107817204, LOC107812875, LOC107823692, LOC107799014, LOC107774262, LOC107776916,
LOC107802359, LOC107829094, LOC107800609, LOC107779267, LOC107805846, LOC107796789, LOC107828215, LOC107795178, LOC107761645, LOC107759884, LOC107808206, LOC107810267, LOC107793699, LOC107787347, LOC107760854, LOC107817012, LOC107810828, LOC107798156, LOC107789535, LOC107821836, LOC107786531, LOC107795459, LOC107826358, LOC107796858, LOC107760399,
LOC107776761, LOC107783143, LOC107789245, LOC107766457, LOC107782341, LOC107812272, LOC107793548, LOC107786188, LOC107790344, LOC107771574, LOC107779419, LOC107766058, LOC107796761, LOC107792862, LOC107811218, LOC107768497, LOC107789944, LOC107759935, LOC107818947, LOC107787974, LOC107770224, LOC107830016, LOC107819065, LOC107761856, LOC107808741,
LOC107781440, LOC107803477, LOC107788242, TRNAK-UUU, LOC107832569, LOC107787762, LOC107817277, LOC107812156, LOC107802953, LOC107791820, LOC107776095, LOC107787918, LOC107819759, LOC107793785, LOC107831951, LOC107793169, LOC107800828, LOC107762549, LOC107769913, LOC107795827, LOC107814345, LOC107777228, LOC107824483, LOC107774572, TRNAV-AAC,
LOC107781859, LOC107786637, LOC107783011, LOC107804322, LOC107826631, LOC107799069, LOC107802040, LOC107812746, LOC107828315, LOC107814524, LOC107761714, LOC107809297, LOC107784225, LOC107826379, LOC107809045, LOC107800213, LOC107796272, LOC107761648, LOC107812975, LOC107822978, LOC107807587, LOC107802448, LOC107771145, LOC107771023, LOC107815120,
LOC107816891, LOC107768305, LOC107767550, LOC107816611, LOC107781781, LOC107813446, LOC107790379, LOC107824561, LOC107825694, LOC107793420, LOC107810377, LOC107785466, LOC107787950, LOC107829676, LOC107807535, LOC107784674, LOC107772012, LOC107788877, LOC107813838, LOC107793964, LOC107810463, LOC107796970, LOC107807393, LOC107830331, LOC107784562,
LOC107821284, LOC107777629, LOC107761155, LOC107807235, LOC107776241, LOC107823548, LOC107795708, LOC107802808, LOC107766921, LOC107771360, LOC107770853, LOC107759614, LOC107781647, LOC107766243, LOC107777033, LOC107831609, LOC107768410, LOC107831458, LOC107828524, LOC107829117, LOC107778501, LOC107823185, LOC107810001, LOC107767397, LOC107821075,
LOC107825273, LOC107801432, LOC107779974, LOC107796077, TRNAG-GCC, LOC107826871, LOC107781437, LOC107802791, LOC107800441, LOC107816713, LOC107788972, LOC107827138, LOC107768133, LOC107772209, LOC107789623, LOC107798411, LOC107800741, LOC107767249, LOC107793802, LOC107761647, LOC107784904, LOC107824430, LOC107808619, LOC107781120, LOC107807231,
LOC107782049, LOC107771285, LOC107818485, LOC107761470, LOC107820090, LOC107769762, LOC107832809, LOC107767713, LOC107790816, LOC107795525, LOC107795460, LOC107826472, LOC107830263, LOC107787637, LOC107810112, LOC107762582, LOC107808468, LOC107764380, LOC107786524, LOC107827426, LOC107767854, LOC107815980, LOC107811842, LOC107810034, LOC107826426,
LOC107773213, LOC107761207, LOC107792318, LOC107759260, LOC107778461, LOC107794958, LOC107798663, LOC107765906, LOC107778733, LOC107825689, LOC107817601, LOC107759991, LOC107794991, LOC107809997, LOC107795918, LOC107827359, LOC107807249, LOC107819072, LOC107819537, LOC107770166, LOC107790427, LOC107787692, LOC107791939, LOC107799234, LOC107819270,
LOC107776249, LOC107763874, LOC107763612, LOC107764876, LOC107816497, LOC107828732, LOC107803110, LOC107773444, LOC107832023, LOC107802518, LOC107782177, LOC107792435, LOC107775526, LOC107778639, LOC107795041, LOC107805574, LOC107827325, LOC107826167, LOC107791298, LOC107809571, LOC107832709, LOC107778198, LOC107818213, LOC107800024, LOC107806021,
LOC107781942, LOC107774338, LOC107783871, LOC107809926, LOC107816857, LOC107819035, LOC107784218, LOC107829532, LOC107767586, LOC107824087, LOC107764703, LOC107791115, LOC107802188, LOC107765398, LOC107794893, LOC107795646, LOC107782013, LOC107806297, LOC107784327, LOC107819621, LOC107775113, LOC107800166, LOC107787635, LOC107778737, LOC107775446,
LOC107799412, LOC107761058, LOC107767162, LOC107765388, LOC107760285, LOC107801369, LOC107762351, LOC107821061, LOC107808774, LOC107762110, LOC107820424, LOC107775614, LOC107781375, LOC107764897, LOC107802337, LOC107831207, LOC107805855, LOC107808815, LOC107775291, LOC107759208, LOC107777012, LOC107785658, LOC107792933, LOC107773017, LOC107766628,
LOC107769900, LOC107797906, LOC107795717, LOC107761766, LOC107781099, LOC107782515, LOC107769978, LOC107796400, LOC107770745, LOC107774876, LOC107788819, LOC107815306, LOC107813911, LOC107788955, LOC107793526, LOC107813596, LOC107796734, LOC107766305, LOC107819474, TRNAL-CAA, LOC107762510, LOC107826413, LOC107759915, LOC107795281, LOC107802091,
LOC107790316, LOC107766119, LOC107783974, LOC107802841, LOC107796731, LOC107777193, LOC107764328, LOC107819473, LOC107815311, LOC107761339, LOC107766834, LOC107805726, LOC107762237, LOC107771485, LOC107794565, LOC107788842, LOC107822149, LOC107784453, LOC107763154, LOC107801954, LOC107809170, LOC107788543, LOC107819964, LOC107830803, LOC107806017,
LOC107786715, LOC107767313, LOC107771978, LOC107822792, LOC107800498, LOC107821806, LOC107787019, LOC107793844, LOC107828579, LOC107780629, LOC107789786, LOC107766264, LOC107811393, LOC107782572, LOC107771323, LOC107816015, LOC107793311, LOC107813908, LOC107765229, LOC107798308, LOC107823353, LOC107776860, LOC107775238, LOC107785606, LOC107812585,
LOC107788839, LOC107769817, LOC107815130, LOC107779018, LOC107814426, LOC107824070, LOC107770564, LOC107831513, LOC107822217, LOC107777292, LOC107802982, LOC107822774, LOC107783949, LOC107821673, LOC107782193, LOC107823973, LOC107832432, LOC107777094, LOC107797323, LOC107810005, LOC107774570, LOC107807941, LOC107820612, LOC107791660, LOC107762516,
LOC107812010, LOC107827296, LOC107786684, LOC107809240, LOC107827987, LOC107787767, LOC107789024, LOC107805175, LOC107822916, LOC107802229, LOC107796326, LOC107760896, LOC107781770, LOC107826849, LOC107773303, LOC107790721, LOC107813860, LOC107780655, LOC107825589, LOC107793821, LOC107769385, LOC107770277, LOC107812417, LOC107794038, LOC107800978,
LOC107766658, LOC107775557, LOC107806626, LOC107764776, LOC107827507, LOC107767954, LOC107821970, LOC107811231, LOC107788239, LOC107791145, LOC107760981, LOC107762849, LOC107769432, LOC107779358, LOC107791088, LOC107830422, LOC107805553, LOC107829359, LOC107788349, LOC107809088, LOC107759448, LOC107790030, LOC107832772, LOC107798040, LOC107771105,
LOC107825293, LOC107771734, LOC107781472, LOC107813669, LOC107830655, LOC107788415, LOC107790452, LOC107758986, LOC107780797, LOC107793347, LOC107811537, LOC107813885, LOC107802629, LOC107824432, LOC107829621, LOC107780034, LOC107790124, LOC107781211, LOC107782116, LOC107763113, LOC107805991, LOC107811858, LOC107820664, LOC107782579, LOC107821552,
LOC107768005, LOC107816831, LOC107818118, LOC107819244, LOC107799939, LOC107830769, LOC107815328, LOC107789525, LOC107831111, LOC107817162, LOC107776371, LOC107766235, LOC107776001, LOC107806969, LOC107794540, LOC107793796, LOC107778129, LOC107780106, LOC107766793, LOC107826835, LOC107787023, LOC107766767, LOC107814955, LOC107760678, LOC107765074

Regulon: LOC107827424 targets
